# Peroxisome - Ferrigenium kumadai
KEGG pathway fku04146
Organism: Ferrigenium kumadai (Prokaryotes > Bacteria > Betaproteobacteria > Ferrigenium)
Derived from the reference map by orthology, which does not show that the pathway is active here.
Class: Cellular Processes > Transport and catabolism

[Genes]
- FGKAn22_08140: AMP-dependent synthetase [K01897; EC 6.2.1.3]
- icd (FGKAn22_05400): isocitrate dehydrogenase, NADP-dependent [K00031; EC 1.1.1.42]
- FGKAn22_11490: catalase-related peroxidase [K03781; EC 1.11.1.6]
- sodB (FGKAn22_05730): superoxide dismutase [K04564; EC 1.15.1.1]
